Organism: Vitreoscilla filiformis ATCC 15551, genome GCF_002222655.1 (Betaproteobacteria); 5 of 11 orthologous groups of one pathway present.

- SsnA, Cytosine deaminase (COG0402; EC 3.5.4.1): VITFI_RS00740 (WP_198301551.1, 469 aa)
  cytosine + H2O + H(+) = uracil + NH4(+)
- Upp, Uracil phosphoribosyltransferase (COG0035; EC 2.4.2.9): VITFI_RS09555 (WP_089416754.1, 213 aa)
  UMP + diphosphate = 5-phospho-alpha-D-ribose 1-diphosphate + uracil
- PyrR, Uracil phosphoribosyltransferase (COG2065; EC 2.4.2.9): VITFI_RS15300 (WP_089417716.1, 168 aa)
  UMP + diphosphate = 5-phospho-alpha-D-ribose 1-diphosphate + uracil
- NrdB, Ribonucleotide reductase beta subunit (COG0208; EC 1.17.4.1): VITFI_RS15440 (WP_269768755.1, 355 aa)
  a 2'-deoxyribonucleoside 5'-diphosphate + [thioredoxin]-disulfide + H2O = a ribonucleoside 5'-diphosphate + [thioredoxin]-dithiol
- NrdA, Ribonucleotide reductase alpha subunit (COG0209; EC 1.17.4.1): VITFI_RS01490 (WP_089415494.1, 1235 aa), VITFI_RS18735 (WP_089417739.1, 1361 aa)
  a 2'-deoxyribonucleoside 5'-diphosphate + [thioredoxin]-disulfide + H2O = a ribonucleoside 5'-diphosphate + [thioredoxin]-dithiol
Not found in this genome: Cdd (COG0295), Udk (COG0572), DeoA (COG0213), Tdk (COG1435), Udp (COG2820), URH1 (COG1957)

Pathway or system: Pyrimidine salvage.
